GSMUA_Achr1G15350_001 targets (part 2 of 4)
Musa acuminata, PlantRegMap

Method: promoter scan with the factor's binding motif, no further support

Genes with the motif in their promoter, continued:
GSMUA_Achr10G14100_001, GSMUA_Achr4G19590_001, GSMUA_Achr1G14990_001, GSMUA_Achr4G21450_001, GSMUA_AchrUn_randomG05990_001, GSMUA_Achr4G05850_001, GSMUA_Achr1G03180_001, GSMUA_Achr10G29020_001, GSMUA_Achr5G14320_001, GSMUA_Achr10G04770_001, GSMUA_Achr1G26410_001, GSMUA_Achr11G13840_001, GSMUA_Achr10G17620_001, GSMUA_Achr8G22290_001, GSMUA_Achr1G11160_001, GSMUA_Achr6G09110_001, GSMUA_Achr11G00110_001, GSMUA_Achr6G01280_001, GSMUA_Achr1G07670_001, GSMUA_Achr2G22940_001, GSMUA_Achr7G20660_001, GSMUA_Achr1G04800_001, GSMUA_Achr6G06570_001, GSMUA_Achr10G18110_001, GSMUA_Achr10G17390_001,
GSMUA_Achr8G22440_001, GSMUA_Achr7G03760_001, GSMUA_Achr3G21650_001, GSMUA_Achr4G14240_001, GSMUA_Achr11G14640_001, GSMUA_Achr8G22900_001, GSMUA_Achr3G32470_001, GSMUA_Achr4G20920_001, GSMUA_Achr7G07150_001, GSMUA_Achr3G00710_001, GSMUA_Achr7G08560_001, GSMUA_Achr1G15080_001, GSMUA_Achr3G13320_001, GSMUA_AchrUn_randomG12030_001, GSMUA_Achr3G26930_001, GSMUA_Achr7G09440_001, GSMUA_Achr4G04350_001, GSMUA_Achr4G15580_001, GSMUA_AchrUn_randomG20672_001, GSMUA_Achr7G21730_001, GSMUA_Achr7G16300_001, GSMUA_Achr7G02060_001, GSMUA_Achr6G14670_001, GSMUA_Achr4G16050_001, GSMUA_Achr9G16000_001,
GSMUA_Achr10G09870_001, GSMUA_Achr8G22490_001, GSMUA_Achr9G20440_001, GSMUA_Achr5G12530_001, GSMUA_Achr8G01870_001, GSMUA_Achr10G14420_001, GSMUA_Achr4G16630_001, GSMUA_Achr6G02090_001, GSMUA_Achr3G16700_001, GSMUA_Achr4G10730_001, GSMUA_Achr7G21800_001, GSMUA_AchrUn_randomG27080_001, GSMUA_Achr9G30800_001, GSMUA_Achr9G07630_001, GSMUA_Achr11G25210_001, GSMUA_Achr10G03610_001, GSMUA_Achr6G11330_001, GSMUA_Achr9G19050_001, GSMUA_Achr7G01560_001, GSMUA_Achr2G19070_001, GSMUA_Achr7G06130_001, GSMUA_Achr8G22930_001, GSMUA_Achr9G19600_001, GSMUA_Achr10G17250_001, GSMUA_Achr4G08300_001,
GSMUA_Achr9G06540_001, GSMUA_Achr6G17820_001, GSMUA_Achr4G04780_001, GSMUA_Achr4G14880_001, GSMUA_Achr1G08200_001, GSMUA_Achr5G07870_001, GSMUA_Achr1G02300_001, GSMUA_Achr8G16810_001, GSMUA_Achr1G15790_001, GSMUA_Achr5G02090_001, GSMUA_Achr9G15690_001, GSMUA_Achr9G26930_001, GSMUA_Achr8G19450_001, GSMUA_Achr10G22310_001, GSMUA_Achr8G08690_001, GSMUA_Achr4G21020_001, GSMUA_AchrUn_randomG01920_001, GSMUA_Achr10G22800_001, GSMUA_Achr7G15880_001, GSMUA_Achr3G00280_001, GSMUA_Achr11G16320_001, GSMUA_Achr9G22970_001, GSMUA_Achr4G16810_001, GSMUA_Achr7G16500_001, GSMUA_Achr9G17710_001,
GSMUA_Achr6G29390_001, GSMUA_Achr6G02190_001, GSMUA_Achr1G09050_001, GSMUA_Achr9G16370_001, GSMUA_Achr2G06450_001, GSMUA_Achr6G16610_001, GSMUA_Achr4G25780_001, GSMUA_Achr5G21560_001, GSMUA_Achr7G06580_001, GSMUA_Achr10G08340_001, GSMUA_Achr5G04770_001, GSMUA_Achr4G11580_001, GSMUA_Achr1G18860_001, GSMUA_Achr7G24380_001, GSMUA_Achr3G19880_001, GSMUA_Achr7G14300_001, GSMUA_Achr3G05970_001, GSMUA_Achr1G06410_001, GSMUA_Achr4G15930_001, GSMUA_Achr3G17940_001, GSMUA_Achr7G27140_001, GSMUA_Achr10G12770_001, GSMUA_Achr11G16930_001, GSMUA_Achr7G06450_001, GSMUA_Achr5G28820_001,
GSMUA_Achr9G03940_001, GSMUA_Achr8G19260_001, GSMUA_Achr3G30980_001, GSMUA_Achr5G10540_001, GSMUA_Achr6G08820_001, GSMUA_Achr10G14310_001, GSMUA_Achr3G16770_001, GSMUA_Achr10G08370_001, GSMUA_Achr11G09220_001, GSMUA_Achr1G19930_001, GSMUA_Achr4G31320_001, GSMUA_AchrUn_randomG28560_001, GSMUA_Achr8G02160_001, GSMUA_Achr3G31550_001, GSMUA_Achr3G29530_001, GSMUA_Achr4G24720_001, GSMUA_Achr3G09500_001, GSMUA_Achr9G21940_001, GSMUA_Achr8G03430_001, GSMUA_Achr6G28020_001, GSMUA_Achr8G33010_001, GSMUA_Achr10G23760_001, GSMUA_Achr2G06110_001, GSMUA_Achr9G19420_001, GSMUA_Achr11G21600_001,
GSMUA_Achr3G21380_001, GSMUA_Achr9G08790_001, GSMUA_Achr3G24060_001, GSMUA_Achr3G13480_001, GSMUA_Achr10G31490_001, GSMUA_Achr7G26530_001, GSMUA_Achr11G10740_001, GSMUA_Achr3G19060_001, GSMUA_AchrUn_randomG24000_001, GSMUA_Achr8G08440_001, GSMUA_Achr6G22700_001, GSMUA_Achr10G25610_001, GSMUA_AchrUn_randomG23750_001, GSMUA_Achr10G28370_001, GSMUA_Achr7G20310_001, GSMUA_AchrUn_randomG02610_001, GSMUA_Achr9G00490_001, GSMUA_AchrUn_randomG07620_001, GSMUA_Achr1G25190_001, GSMUA_Achr8G29500_001, GSMUA_Achr1G15060_001, GSMUA_Achr3G04470_001, GSMUA_Achr11G26780_001, GSMUA_Achr4G27370_001, GSMUA_Achr1G17370_001,
GSMUA_Achr2G06170_001, GSMUA_Achr4G09730_001, GSMUA_AchrUn_randomG20040_001, GSMUA_Achr10G09950_001, GSMUA_Achr6G05220_001, GSMUA_Achr3G17630_001, GSMUA_Achr10G05970_001, GSMUA_Achr3G07410_001, GSMUA_Achr1G07920_001, GSMUA_Achr6G24740_001, GSMUA_Achr11G17110_001, GSMUA_Achr4G02030_001, GSMUA_Achr4G07810_001, GSMUA_Achr4G21120_001, GSMUA_Achr2G08220_001, GSMUA_Achr2G02100_001, GSMUA_Achr6G09450_001, GSMUA_Achr6G08240_001, GSMUA_Achr1G21300_001, GSMUA_Achr2G15030_001, GSMUA_Achr6G05500_001, GSMUA_Achr6G27080_001, GSMUA_Achr11G18590_001, GSMUA_Achr6G23530_001, GSMUA_Achr9G19490_001,
GSMUA_Achr4G22710_001, GSMUA_Achr6G11140_001, GSMUA_AchrUn_randomG08270_001, GSMUA_Achr9G19990_001, GSMUA_Achr3G29220_001, GSMUA_Achr6G06070_001, GSMUA_Achr10G06300_001, GSMUA_Achr1G08800_001, GSMUA_Achr9G09620_001, GSMUA_Achr9G01560_001, GSMUA_Achr11G17360_001, GSMUA_Achr10G11450_001, GSMUA_Achr2G00920_001, GSMUA_Achr5G03990_001, GSMUA_Achr4G00830_001, GSMUA_Achr3G12880_001, GSMUA_Achr5G14710_001, GSMUA_Achr5G05620_001, GSMUA_Achr5G23640_001, GSMUA_Achr5G25580_001, GSMUA_Achr8G01460_001, GSMUA_Achr2G08840_001, GSMUA_Achr8G23380_001, GSMUA_Achr6G30670_001, GSMUA_Achr1G01460_001,
GSMUA_Achr5G26190_001, GSMUA_Achr7G25970_001, GSMUA_Achr8G13120_001, GSMUA_Achr6G22310_001, GSMUA_Achr11G03890_001, GSMUA_Achr2G14380_001, GSMUA_Achr4G02690_001, GSMUA_Achr11G02250_001, GSMUA_Achr3G27990_001, GSMUA_Achr5G03190_001, GSMUA_Achr10G27110_001, GSMUA_Achr2G04570_001, GSMUA_Achr2G22080_001, GSMUA_Achr7G19780_001, GSMUA_Achr4G10120_001, GSMUA_Achr9G28550_001, GSMUA_AchrUn_randomG01380_001, GSMUA_Achr10G01330_001, GSMUA_Achr3G28860_001, GSMUA_Achr4G08910_001, GSMUA_Achr1G12180_001, GSMUA_Achr6G04140_001, GSMUA_Achr8G12630_001, GSMUA_Achr9G09500_001, GSMUA_Achr6G08100_001,
GSMUA_Achr6G20880_001, GSMUA_Achr11G17880_001, GSMUA_Achr10G12470_001, GSMUA_Achr8G14660_001, GSMUA_Achr11G12780_001, GSMUA_Achr5G25240_001, GSMUA_Achr5G16230_001, GSMUA_Achr1G23030_001, GSMUA_Achr8G04000_001, GSMUA_Achr11G26200_001, GSMUA_Achr11G20380_001, GSMUA_Achr11G08830_001, GSMUA_Achr5G08810_001, GSMUA_Achr2G17220_001, GSMUA_Achr10G12110_001, GSMUA_AchrUn_randomG00440_001, GSMUA_Achr1G22700_001, GSMUA_Achr9G27200_001, GSMUA_Achr3G22570_001, GSMUA_Achr2G08640_001, GSMUA_Achr6G26030_001, GSMUA_Achr6G19540_001, GSMUA_Achr4G11750_001, GSMUA_Achr3G21750_001, GSMUA_Achr9G21530_001,
GSMUA_Achr2G02990_001, GSMUA_AchrUn_randomG20910_001, GSMUA_Achr8G21940_001, GSMUA_Achr10G09240_001, GSMUA_Achr8G31050_001, GSMUA_Achr9G18380_001, GSMUA_Achr11G00600_001, GSMUA_Achr8G14960_001, GSMUA_Achr10G26120_001, GSMUA_Achr5G08600_001, GSMUA_Achr5G12740_001, GSMUA_Achr8G03550_001, GSMUA_Achr8G23000_001, GSMUA_Achr8G21070_001, GSMUA_Achr6G01150_001, GSMUA_Achr8G11830_001, GSMUA_Achr1G01420_001, GSMUA_Achr3G06670_001, GSMUA_Achr1G15490_001, GSMUA_Achr4G20800_001, GSMUA_Achr2G02070_001, GSMUA_Achr3G25560_001, GSMUA_Achr8G25220_001, GSMUA_Achr2G19840_001, GSMUA_Achr7G22470_001,
GSMUA_Achr7G03640_001, GSMUA_Achr4G12420_001, GSMUA_Achr10G15940_001, GSMUA_Achr10G22990_001, GSMUA_Achr8G27620_001, GSMUA_Achr7G00340_001, GSMUA_Achr1G03110_001, GSMUA_Achr5G20030_001, GSMUA_AchrUn_randomG13690_001, GSMUA_Achr1G11400_001, GSMUA_Achr6G09640_001, GSMUA_Achr10G14280_001, GSMUA_Achr10G21440_001, GSMUA_Achr5G28380_001, GSMUA_AchrUn_randomG28810_001, GSMUA_Achr6G31060_001, GSMUA_Achr10G30450_001, GSMUA_Achr10G13210_001, GSMUA_Achr3G07900_001, GSMUA_Achr3G20510_001, GSMUA_Achr1G09390_001, GSMUA_Achr10G17360_001, GSMUA_Achr3G09620_001, GSMUA_Achr9G22690_001, GSMUA_Achr8G01650_001,
GSMUA_Achr7G27230_001, GSMUA_Achr11G22420_001, GSMUA_Achr9G28510_001, GSMUA_Achr8G26260_001, GSMUA_Achr5G16040_001, GSMUA_Achr3G24850_001, GSMUA_Achr6G19180_001, GSMUA_Achr8G05360_001, GSMUA_Achr11G14020_001, GSMUA_Achr2G22620_001, GSMUA_Achr11G04440_001, GSMUA_Achr11G14160_001, GSMUA_Achr10G30950_001, GSMUA_Achr7G17260_001, GSMUA_Achr5G28230_001, GSMUA_Achr11G04190_001, GSMUA_Achr3G26580_001, GSMUA_Achr5G15330_001, GSMUA_Achr8G13140_001, GSMUA_Achr3G23280_001, GSMUA_Achr5G18960_001, GSMUA_Achr4G31020_001, GSMUA_Achr10G12700_001, GSMUA_Achr1G06380_001, GSMUA_Achr4G21880_001,
GSMUA_Achr1G26000_001, GSMUA_Achr8G32040_001, GSMUA_Achr5G12950_001, GSMUA_Achr6G15570_001, GSMUA_Achr9G16590_001, GSMUA_Achr2G07880_001, GSMUA_Achr8G03910_001, GSMUA_Achr4G26840_001, GSMUA_Achr10G12940_001, GSMUA_Achr4G32370_001, GSMUA_Achr5G24680_001, GSMUA_Achr2G17760_001, GSMUA_Achr3G04310_001, GSMUA_Achr8G17090_001, GSMUA_Achr9G08540_001, GSMUA_Achr5G22860_001, GSMUA_Achr1G21830_001, GSMUA_Achr6G15230_001, GSMUA_Achr2G08080_001, GSMUA_Achr3G06000_001, GSMUA_Achr2G18220_001, GSMUA_Achr6G25320_001, GSMUA_Achr6G32530_001, GSMUA_Achr6G03980_001, GSMUA_Achr5G01770_001,
GSMUA_Achr1G06130_001, GSMUA_Achr6G16900_001, GSMUA_Achr8G30650_001, GSMUA_Achr6G31680_001, GSMUA_AchrUn_randomG25120_001, GSMUA_Achr10G22410_001, GSMUA_Achr10G23660_001, GSMUA_Achr5G20710_001, GSMUA_Achr11G01770_001, GSMUA_Achr6G32080_001, GSMUA_Achr5G08540_001, GSMUA_Achr4G04820_001, GSMUA_Achr11G25290_001, GSMUA_Achr5G19400_001, GSMUA_Achr2G13700_001, GSMUA_Achr3G30790_001, GSMUA_Achr11G04990_001, GSMUA_Achr3G16940_001, GSMUA_Achr3G20330_001, GSMUA_Achr7G20600_001, GSMUA_Achr1G02350_001, GSMUA_Achr3G12320_001, GSMUA_Achr6G11270_001, GSMUA_Achr7G01060_001, GSMUA_Achr4G10340_001,
GSMUA_Achr11G07670_001, GSMUA_Achr1G07750_001, GSMUA_Achr4G09620_001, GSMUA_AchrUn_randomG06770_001, GSMUA_Achr6G05920_001, GSMUA_Achr5G29260_001, GSMUA_Achr11G24720_001, GSMUA_Achr10G27950_001, GSMUA_Achr4G16350_001, GSMUA_Achr5G09880_001, GSMUA_Achr11G19030_001, GSMUA_Achr5G07440_001, GSMUA_Achr4G11650_001, GSMUA_Achr4G22270_001, GSMUA_Achr4G33320_001, GSMUA_Achr8G33760_001, GSMUA_Achr3G29290_001, GSMUA_Achr1G21280_001, GSMUA_Achr10G14330_001, GSMUA_Achr4G06640_001, GSMUA_Achr6G16170_001, GSMUA_Achr10G15390_001, GSMUA_AchrUn_randomG17140_001, GSMUA_AchrUn_randomG02460_001, GSMUA_Achr11G15850_001,
GSMUA_Achr1G03220_001, GSMUA_Achr3G24770_001, GSMUA_Achr8G18440_001, GSMUA_Achr6G18370_001, GSMUA_Achr8G12350_001, GSMUA_Achr7G15670_001, GSMUA_Achr8G16740_001, GSMUA_Achr3G20360_001, GSMUA_Achr5G06090_001, GSMUA_Achr5G06720_001, GSMUA_Achr3G05390_001, GSMUA_Achr8G06010_001, GSMUA_Achr1G09690_001, GSMUA_Achr10G23150_001, GSMUA_Achr2G00790_001, GSMUA_Achr3G13760_001, GSMUA_Achr9G00390_001, GSMUA_Achr2G00750_001, GSMUA_Achr4G02990_001, GSMUA_Achr9G01930_001, GSMUA_Achr2G07730_001, GSMUA_Achr7G04460_001, GSMUA_Achr10G27150_001, GSMUA_AchrUn_randomG09180_001, GSMUA_Achr2G12490_001,
GSMUA_Achr8G03720_001, GSMUA_Achr9G08680_001, GSMUA_Achr4G02790_001, GSMUA_Achr4G09000_001, GSMUA_Achr3G31670_001, GSMUA_Achr11G02590_001, GSMUA_Achr6G10430_001, GSMUA_Achr6G09940_001, GSMUA_Achr10G07330_001, GSMUA_Achr3G29840_001, GSMUA_AchrUn_randomG17130_001, GSMUA_Achr10G02250_001, GSMUA_Achr8G17310_001, GSMUA_Achr3G32130_001, GSMUA_Achr3G25600_001, GSMUA_Achr4G32340_001, GSMUA_Achr3G22810_001, GSMUA_Achr7G18900_001, GSMUA_Achr4G11870_001, GSMUA_Achr4G03580_001, GSMUA_Achr1G27930_001, GSMUA_Achr4G15680_001, GSMUA_Achr7G05520_001, GSMUA_Achr6G12980_001, GSMUA_Achr9G20990_001,
GSMUA_Achr6G29870_001, GSMUA_Achr7G13870_001, GSMUA_AchrUn_randomG05100_001, GSMUA_Achr11G23890_001, GSMUA_Achr1G10350_001, GSMUA_Achr7G10380_001, GSMUA_Achr10G18480_001, GSMUA_Achr6G00170_001, GSMUA_Achr11G01150_001, GSMUA_Achr9G04830_001, GSMUA_Achr6G24980_001, GSMUA_Achr3G31370_001, GSMUA_Achr1G25410_001, GSMUA_Achr9G09610_001, GSMUA_Achr8G20300_001, GSMUA_Achr8G09490_001, GSMUA_Achr4G26100_001, GSMUA_AchrUn_randomG11090_001, GSMUA_Achr5G24270_001, GSMUA_Achr10G30050_001, GSMUA_Achr10G30470_001, GSMUA_Achr5G21120_001, GSMUA_Achr10G18070_001, GSMUA_Achr8G05970_001, GSMUA_Achr11G03590_001,
GSMUA_AchrUn_randomG15900_001, GSMUA_Achr4G33490_001, GSMUA_Achr6G21660_001, GSMUA_Achr8G15430_001, GSMUA_Achr11G21950_001, GSMUA_Achr5G11000_001, GSMUA_Achr5G09390_001, GSMUA_Achr5G18530_001, GSMUA_Achr2G14800_001, GSMUA_Achr4G17630_001, GSMUA_Achr4G19760_001, GSMUA_Achr2G05230_001, GSMUA_Achr4G09980_001, GSMUA_Achr4G03020_001, GSMUA_Achr10G20070_001, GSMUA_Achr2G13050_001, GSMUA_Achr7G22710_001, GSMUA_Achr7G19290_001, GSMUA_Achr5G19890_001, GSMUA_Achr8G01950_001, GSMUA_Achr8G07380_001, GSMUA_AchrUn_randomG17240_001, GSMUA_AchrUn_randomG18990_001, GSMUA_Achr5G06570_001, GSMUA_Achr8G01900_001,
GSMUA_Achr5G02030_001, GSMUA_Achr5G27920_001, GSMUA_Achr3G12140_001, GSMUA_Achr11G08210_001, GSMUA_Achr11G05990_001, GSMUA_Achr9G12510_001, GSMUA_Achr8G12540_001, GSMUA_Achr7G02560_001, GSMUA_Achr3G26040_001, GSMUA_Achr4G12830_001, GSMUA_Achr7G11100_001, GSMUA_Achr8G01660_001, GSMUA_Achr8G17740_001, GSMUA_Achr9G08040_001, GSMUA_AchrUn_randomG11240_001, GSMUA_Achr6G15370_001, GSMUA_Achr11G21790_001, GSMUA_Achr9G29190_001, GSMUA_Achr7G26780_001, GSMUA_Achr2G17060_001, GSMUA_Achr3G09380_001, GSMUA_Achr8G30690_001, GSMUA_Achr6G03800_001, GSMUA_Achr8G07920_001, GSMUA_Achr9G15000_001,
GSMUA_Achr10G14670_001, GSMUA_Achr11G07270_001, GSMUA_Achr4G11470_001, GSMUA_AchrUn_randomG13420_001, GSMUA_AchrUn_randomG07260_001, GSMUA_Achr3G18540_001, GSMUA_AchrUn_randomG10380_001, GSMUA_Achr10G25280_001, GSMUA_AchrUn_randomG16720_001, GSMUA_Achr9G16240_001, GSMUA_Achr1G12870_001, GSMUA_Achr5G13340_001, GSMUA_Achr5G06630_001, GSMUA_Achr5G02520_001, GSMUA_Achr10G13960_001, GSMUA_Achr6G26340_001, GSMUA_Achr1G01560_001, GSMUA_Achr8G09590_001, GSMUA_Achr3G26480_001, GSMUA_Achr9G19120_001, GSMUA_Achr5G20330_001, GSMUA_Achr3G16500_001, GSMUA_Achr1G27810_001, GSMUA_Achr11G03220_001, GSMUA_Achr5G01840_001,
GSMUA_Achr2G15040_001, GSMUA_Achr11G11930_001, GSMUA_Achr5G22380_001, GSMUA_Achr9G30490_001, GSMUA_Achr3G27600_001, GSMUA_Achr8G27680_001, GSMUA_Achr4G08990_001, GSMUA_Achr11G00260_001, GSMUA_Achr5G14340_001, GSMUA_Achr1G18730_001, GSMUA_Achr7G15630_001, GSMUA_Achr9G01260_001, GSMUA_Achr4G30720_001, GSMUA_Achr9G15340_001, GSMUA_Achr5G24090_001, GSMUA_Achr11G26040_001, GSMUA_Achr11G08580_001, GSMUA_Achr7G18910_001, GSMUA_Achr11G20720_001, GSMUA_Achr3G17610_001, GSMUA_Achr5G08720_001, GSMUA_Achr6G08910_001, GSMUA_Achr5G26920_001, GSMUA_Achr11G24260_001, GSMUA_Achr9G05470_001,
GSMUA_Achr9G06760_001, GSMUA_Achr6G27310_001, GSMUA_Achr11G19470_001, GSMUA_Achr6G35950_001, GSMUA_Achr6G04510_001, GSMUA_Achr7G00120_001, GSMUA_Achr4G10220_001, GSMUA_Achr5G03500_001, GSMUA_Achr1G22600_001, GSMUA_Achr3G21940_001, GSMUA_Achr4G33080_001, GSMUA_Achr9G30900_001, GSMUA_Achr3G27560_001, GSMUA_Achr3G32060_001, GSMUA_Achr9G13150_001, GSMUA_Achr11G14682_001, GSMUA_Achr1G04750_001, GSMUA_Achr6G24140_001, GSMUA_Achr3G10400_001, GSMUA_AchrUn_randomG14680_001, GSMUA_Achr7G05680_001, GSMUA_Achr1G01050_001, GSMUA_Achr1G07160_001, GSMUA_Achr10G11860_001, GSMUA_Achr6G11670_001,
GSMUA_Achr5G18830_001, GSMUA_Achr5G21930_001, GSMUA_AchrUn_randomG19580_001, GSMUA_Achr1G14270_001, GSMUA_Achr8G29730_001, GSMUA_Achr9G15330_001, GSMUA_Achr10G10810_001, GSMUA_Achr10G17560_001, GSMUA_Achr3G06880_001, GSMUA_Achr8G01040_001, GSMUA_Achr8G25130_001, GSMUA_Achr3G23370_001, GSMUA_Achr9G22010_001, GSMUA_Achr9G01500_001, GSMUA_Achr11G21880_001, GSMUA_Achr2G00370_001, GSMUA_Achr6G01200_001, GSMUA_Achr3G10880_001, GSMUA_Achr5G18850_001, GSMUA_Achr5G10510_001, GSMUA_Achr8G23340_001, GSMUA_Achr10G29990_001, GSMUA_Achr9G10490_001, GSMUA_Achr11G13860_001, GSMUA_Achr9G22810_001,
GSMUA_Achr1G26840_001, GSMUA_Achr6G30060_001, GSMUA_Achr11G04170_001, GSMUA_Achr6G32970_001, GSMUA_Achr9G24250_001, GSMUA_Achr1G16350_001, GSMUA_Achr11G05200_001, GSMUA_Achr6G12830_001, GSMUA_Achr1G27480_001, GSMUA_Achr9G00330_001, GSMUA_Achr4G18950_001, GSMUA_Achr9G05580_001, GSMUA_Achr3G02860_001, GSMUA_Achr9G30270_001, GSMUA_Achr8G04200_001, GSMUA_AchrUn_randomG06300_001, GSMUA_Achr8G26830_001, GSMUA_Achr10G30200_001, GSMUA_Achr10G00300_001, GSMUA_Achr1G23930_001, GSMUA_Achr6G03040_001, GSMUA_Achr6G28420_001, GSMUA_Achr4G00390_001, GSMUA_Achr5G05990_001, GSMUA_Achr3G28530_001,
GSMUA_Achr10G29910_001, GSMUA_Achr9G02150_001, GSMUA_Achr8G20410_001, GSMUA_Achr5G13730_001, GSMUA_Achr4G29240_001, GSMUA_Achr3G22860_001, GSMUA_Achr7G10600_001, GSMUA_Achr9G06610_001, GSMUA_Achr6G15430_001, GSMUA_AchrUn_randomG21740_001, GSMUA_Achr10G21000_001, GSMUA_Achr8G00200_001, GSMUA_Achr3G00720_001, GSMUA_Achr6G36830_001, GSMUA_Achr1G06540_001, GSMUA_Achr10G30900_001, GSMUA_Achr8G11890_001, GSMUA_Achr10G25310_001, GSMUA_Achr3G04250_001, GSMUA_Achr1G04080_001, GSMUA_Achr11G12170_001, GSMUA_Achr4G13880_001, GSMUA_Achr9G26590_001, GSMUA_Achr9G27070_001, GSMUA_Achr11G05300_001,
GSMUA_Achr8G32430_001, GSMUA_Achr5G08800_001, GSMUA_Achr4G13710_001, GSMUA_Achr6G25260_001, GSMUA_Achr6G35940_001, GSMUA_Achr7G12140_001, GSMUA_Achr5G22390_001, GSMUA_Achr2G17210_001, GSMUA_Achr10G08410_001, GSMUA_Achr4G24610_001, GSMUA_Achr2G05320_001, GSMUA_Achr10G19430_001, GSMUA_Achr4G29470_001, GSMUA_Achr1G27870_001, GSMUA_Achr9G28150_001, GSMUA_Achr6G29580_001, GSMUA_Achr9G08550_001, GSMUA_Achr6G01780_001, GSMUA_Achr1G16210_001, GSMUA_Achr1G21750_001, GSMUA_Achr4G09960_001, GSMUA_Achr8G15540_001, GSMUA_Achr11G23400_001, GSMUA_Achr7G14320_001, GSMUA_Achr11G11820_001,
GSMUA_Achr6G11220_001, GSMUA_Achr7G23330_001, GSMUA_Achr7G20750_001, GSMUA_Achr9G28700_001, GSMUA_Achr3G19280_001, GSMUA_Achr4G24060_001, GSMUA_Achr3G01990_001, GSMUA_Achr5G20130_001, GSMUA_Achr7G01960_001, GSMUA_Achr7G21390_001, GSMUA_Achr3G00370_001, GSMUA_Achr7G08730_001, GSMUA_Achr1G06820_001, GSMUA_Achr2G11900_001, GSMUA_Achr4G02910_001, GSMUA_Achr3G15610_001, GSMUA_Achr9G04400_001, GSMUA_Achr7G01810_001, GSMUA_Achr3G22900_001, GSMUA_Achr1G07150_001, GSMUA_Achr11G20600_001, GSMUA_Achr2G09310_001, GSMUA_Achr11G25630_001, GSMUA_Achr7G04470_001, GSMUA_Achr5G15570_001,
GSMUA_Achr3G17640_001, GSMUA_Achr6G09440_001, GSMUA_Achr3G13700_001, GSMUA_Achr2G19990_001, GSMUA_Achr9G02810_001, GSMUA_Achr1G17790_001, GSMUA_Achr10G02910_001, GSMUA_Achr10G01530_001, GSMUA_Achr10G05172_001, GSMUA_Achr9G03060_001, GSMUA_Achr10G11370_001, GSMUA_Achr11G17750_001, GSMUA_Achr5G04050_001, GSMUA_Achr5G13770_001, GSMUA_Achr10G02410_001, GSMUA_Achr5G04640_001, GSMUA_AchrUn_randomG18700_001, GSMUA_Achr6G27540_001, GSMUA_Achr3G22440_001, GSMUA_Achr6G13010_001, GSMUA_Achr8G02760_001, GSMUA_Achr11G22450_001, GSMUA_Achr3G32420_001, GSMUA_Achr1G22450_001, GSMUA_Achr4G25590_001,
GSMUA_Achr9G03200_001, GSMUA_Achr3G29470_001, GSMUA_Achr8G33600_001, GSMUA_Achr1G12200_001, GSMUA_Achr2G03870_001, GSMUA_Achr6G28050_001, GSMUA_Achr6G11540_001, GSMUA_Achr7G00710_001, GSMUA_Achr8G27730_001, GSMUA_Achr11G10720_001, GSMUA_Achr1G27250_001, GSMUA_Achr9G26240_001, GSMUA_Achr11G20650_001, GSMUA_AchrUn_randomG25220_001, GSMUA_Achr3G23000_001, GSMUA_Achr6G07100_001, GSMUA_Achr10G05760_001, GSMUA_Achr11G02080_001, GSMUA_Achr1G01600_001, GSMUA_Achr1G18570_001, GSMUA_Achr5G14470_001, GSMUA_Achr7G12440_001, GSMUA_Achr10G11770_001, GSMUA_Achr6G27160_001, GSMUA_Achr10G25070_001,
GSMUA_Achr8G23640_001, GSMUA_Achr7G20780_001, GSMUA_Achr10G13830_001, GSMUA_Achr2G02040_001, GSMUA_Achr2G06010_001, GSMUA_Achr11G19130_001, GSMUA_Achr9G11020_001, GSMUA_Achr11G05100_001, GSMUA_Achr7G23770_001, GSMUA_Achr7G15680_001, GSMUA_Achr3G17930_001, GSMUA_Achr11G01140_001, GSMUA_Achr6G24230_001, GSMUA_Achr10G28620_001, GSMUA_Achr6G22670_001, GSMUA_Achr9G28080_001, GSMUA_Achr9G23770_001, GSMUA_Achr2G03380_001, GSMUA_Achr4G12320_001, GSMUA_Achr11G03000_001, GSMUA_Achr9G06520_001, GSMUA_Achr7G24970_001, GSMUA_Achr10G14680_001, GSMUA_Achr10G27280_001, GSMUA_Achr8G11210_001,
GSMUA_Achr3G03140_001, GSMUA_Achr7G09330_001, GSMUA_Achr5G14460_001, GSMUA_Achr4G04100_001, GSMUA_Achr1G22870_001, GSMUA_Achr4G17750_001, GSMUA_Achr2G06570_001, GSMUA_Achr1G21030_001, GSMUA_Achr8G15240_001, GSMUA_Achr6G00650_001, GSMUA_Achr4G01810_001, GSMUA_AchrUn_randomG01310_001, GSMUA_Achr3G02780_001, GSMUA_Achr2G03820_001, GSMUA_Achr9G22940_001, GSMUA_Achr9G07320_001, GSMUA_Achr8G27290_001, GSMUA_Achr4G07970_001, GSMUA_Achr2G03170_001, GSMUA_Achr3G31240_001, GSMUA_Achr1G18690_001, GSMUA_Achr11G21550_001, GSMUA_Achr6G19820_001, GSMUA_Achr9G04060_001, GSMUA_Achr9G26210_001,
GSMUA_AchrUn_randomG20600_001, GSMUA_Achr2G22070_001, GSMUA_Achr1G08310_001, GSMUA_Achr5G05750_001, GSMUA_Achr8G21260_001, GSMUA_Achr8G04060_001, GSMUA_Achr3G16630_001, GSMUA_Achr6G25380_001, GSMUA_Achr10G13280_001, GSMUA_Achr8G03740_001, GSMUA_Achr10G22400_001, GSMUA_AchrUn_randomG18480_001, GSMUA_Achr5G20200_001, GSMUA_Achr8G33330_001, GSMUA_AchrUn_randomG12140_001, GSMUA_Achr5G28020_001, GSMUA_Achr5G05730_001, GSMUA_Achr7G11830_001, GSMUA_Achr8G11770_001, GSMUA_AchrUn_randomG00850_001, GSMUA_Achr10G15110_001, GSMUA_Achr1G10400_001, GSMUA_Achr1G02520_001, GSMUA_Achr2G08950_001, GSMUA_Achr10G06120_001,
GSMUA_Achr4G10080_001, GSMUA_Achr2G06380_001, GSMUA_Achr11G23520_001, GSMUA_AchrUn_randomG01800_001, GSMUA_Achr9G09170_001, GSMUA_Achr7G10790_001, GSMUA_AchrUn_randomG14850_001, GSMUA_Achr5G13370_001, GSMUA_Achr2G15690_001, GSMUA_Achr6G13920_001, GSMUA_Achr3G30170_001, GSMUA_Achr5G03300_001, GSMUA_Achr11G09080_001, GSMUA_Achr4G14950_001, GSMUA_Achr8G07070_001, GSMUA_Achr8G13060_001, GSMUA_Achr9G15740_001, GSMUA_Achr6G24440_001, GSMUA_Achr9G28590_001, GSMUA_Achr7G04890_001, GSMUA_Achr3G18570_001, GSMUA_Achr3G29320_001, GSMUA_Achr6G11930_001, GSMUA_Achr3G00690_001, GSMUA_Achr3G07350_001,
GSMUA_Achr3G18950_001, GSMUA_Achr2G15180_001, GSMUA_Achr10G06240_001, GSMUA_AchrUn_randomG00250_001, GSMUA_Achr10G30340_001, GSMUA_Achr2G01730_001, GSMUA_Achr1G15600_001, GSMUA_Achr11G17830_001, GSMUA_Achr2G12110_001, GSMUA_Achr1G27970_001, GSMUA_Achr8G07960_001, GSMUA_Achr4G07070_001, GSMUA_Achr9G12190_001, GSMUA_Achr2G03240_001, GSMUA_Achr8G02610_001, GSMUA_Achr3G18530_001, GSMUA_Achr9G15600_001, GSMUA_Achr7G21160_001, GSMUA_Achr3G11720_001, GSMUA_Achr4G12820_001, GSMUA_Achr4G25580_001, GSMUA_Achr5G03100_001, GSMUA_Achr11G23870_001, GSMUA_Achr5G07660_001, GSMUA_Achr8G11090_001,
GSMUA_Achr6G01570_001, GSMUA_Achr3G07980_001, GSMUA_Achr1G14560_001, GSMUA_Achr3G01020_001, GSMUA_Achr1G15720_001, GSMUA_Achr2G09050_001, GSMUA_Achr3G04680_001, GSMUA_Achr8G19150_001, GSMUA_Achr3G14300_001, GSMUA_Achr2G08070_001, GSMUA_Achr8G20220_001, GSMUA_Achr4G15410_001, GSMUA_Achr5G27040_001, GSMUA_Achr8G09780_001, GSMUA_Achr7G22730_001, GSMUA_Achr8G12120_001, GSMUA_Achr2G18190_001, GSMUA_Achr4G09370_001, GSMUA_Achr6G11170_001, GSMUA_AchrUn_randomG25230_001, GSMUA_Achr5G27770_001, GSMUA_Achr6G00960_001, GSMUA_Achr4G05770_001, GSMUA_Achr10G14600_001, GSMUA_Achr6G21150_001,
GSMUA_Achr10G24410_001, GSMUA_Achr6G15290_001, GSMUA_Achr4G19720_001, GSMUA_Achr9G23020_001, GSMUA_Achr7G17880_001, GSMUA_Achr5G03450_001, GSMUA_Achr5G19910_001, GSMUA_AchrUn_randomG24650_001, GSMUA_Achr8G03830_001, GSMUA_Achr7G10780_001, GSMUA_Achr9G17330_001, GSMUA_Achr1G11720_001, GSMUA_Achr8G22480_001, GSMUA_Achr11G04820_001, GSMUA_Achr4G23620_001, GSMUA_Achr4G03220_001, GSMUA_Achr6G27410_001, GSMUA_Achr10G00880_001, GSMUA_Achr3G15010_001, GSMUA_Achr8G20070_001, GSMUA_Achr3G23710_001, GSMUA_Achr1G06180_001, GSMUA_Achr9G03830_001, GSMUA_Achr6G01330_001, GSMUA_Achr11G05250_001,
GSMUA_Achr2G03680_001, GSMUA_Achr7G27590_001, GSMUA_Achr10G16110_001, GSMUA_Achr7G15260_001, GSMUA_Achr5G08170_001, GSMUA_Achr9G21080_001, GSMUA_Achr10G00690_001, GSMUA_Achr3G31630_001, GSMUA_Achr9G20110_001, GSMUA_Achr8G20060_001, GSMUA_Achr2G17050_001, GSMUA_Achr5G15960_001, GSMUA_Achr8G28232_001, GSMUA_Achr9G16230_001, GSMUA_Achr3G21780_001, GSMUA_Achr8G27420_001, GSMUA_Achr6G15180_001, GSMUA_AchrUn_randomG03030_001, GSMUA_Achr3G26170_001, GSMUA_Achr4G26570_001, GSMUA_Achr4G12440_001, GSMUA_Achr10G10260_001, GSMUA_Achr3G07990_001, GSMUA_Achr8G11250_001, GSMUA_Achr6G36910_001,
GSMUA_Achr4G03980_001, GSMUA_AchrUn_randomG25200_001, GSMUA_Achr2G03150_001, GSMUA_Achr9G27630_001, GSMUA_Achr2G15550_001, GSMUA_Achr3G00270_001, GSMUA_Achr8G04490_001, GSMUA_Achr1G00600_001, GSMUA_AchrUn_randomG08070_001, GSMUA_Achr2G22780_001, GSMUA_Achr6G06090_001, GSMUA_Achr1G21290_001, GSMUA_Achr11G20040_001, GSMUA_Achr3G30140_001, GSMUA_Achr11G24540_001, GSMUA_Achr8G30130_001, GSMUA_Achr9G27330_001, GSMUA_AchrUn_randomG04290_001, GSMUA_Achr4G28820_001, GSMUA_Achr2G09770_001, GSMUA_Achr2G19190_001, GSMUA_Achr7G12960_001, GSMUA_Achr6G20580_001, GSMUA_AchrUn_randomG00380_001, GSMUA_Achr4G30490_001,
GSMUA_Achr11G07080_001, GSMUA_Achr4G33150_001, GSMUA_Achr2G06600_001, GSMUA_Achr3G13410_001, GSMUA_Achr2G11880_001, GSMUA_Achr1G00630_001, GSMUA_Achr10G15090_001, GSMUA_Achr5G06440_001, GSMUA_Achr10G06490_001, GSMUA_Achr10G06200_001, GSMUA_Achr9G25220_001, GSMUA_Achr1G15920_001, GSMUA_Achr1G07070_001, GSMUA_Achr7G18720_001, GSMUA_Achr6G20400_001, GSMUA_Achr5G01920_001, GSMUA_Achr6G13120_001, GSMUA_Achr5G02370_001, GSMUA_Achr2G10580_001, GSMUA_Achr3G31320_001, GSMUA_Achr4G32510_001, GSMUA_Achr11G20910_001, GSMUA_Achr2G13280_001, GSMUA_Achr3G09190_001, GSMUA_Achr1G22900_001
